Organism: Manihot esculenta
Source: MapMan bin assignment (MapMan store resource 540)

Genes assigned to this bin (3):
- LOC110606666 (gamma carbonic anhydrase 1, mitochondrial)
- LOC110615758 (gamma carbonic anhydrase 1, mitochondrial)
- LOC110621266 (gamma carbonic anhydrase 1, mitochondrial)

MapMan bin: Cellular respiration > oxidative phosphorylation > NADH dehydrogenase complex > non-core modules > carbonic anhydrase module > component CA
Identifier: 2.4.1.4.10.1
Parent bin: Cellular respiration > oxidative phosphorylation > NADH dehydrogenase complex > non-core modules > carbonic anhydrase module
